Pathway: Phenylalanine metabolism - Desulfuromonas versatilis
KEGG pathway dve00360
Organism: Desulfuromonas versatilis (Prokaryotes > Bacteria > Thermodesulfobacteriota > Desulfuromonas)
Projected from a reference pathway through KEGG orthologs, so not all of it need apply to this organism.
Class: Metabolism > Amino acid metabolism

Reactions
  Phenylacetic acid => Phenylacetyl-CoA. ATP + Phenylacetic acid + CoA <=> AMP + Diphosphate + Phenylacetyl-CoA (R02539, EC 6.2.1.30). Catalysed by phenylacetate-CoA ligase: DESUT3_02530, DESUT3_20210, paaK-1 (DESUT3_20770), paaK-2 (DESUT3_20790).
  (3S)-3-Hydroxyadipyl-CoA => 3-Oxoadipyl-CoA. (3S)-3-Hydroxyadipyl-CoA + NAD+ <=> 3-Oxoadipyl-CoA + NADH + H+ (R06941, EC 1.1.1.157). Catalysed by 3-hydroxybutyryl-CoA dehydrogenase: hbd (DESUT3_19950).
  Phenylpyruvate <=> L-Phenylalanine. L-Phenylalanine + 2-Oxoglutarate <=> Phenylpyruvate + L-Glutamate (R00694, EC 2.6.1.1, 2.6.1.9). Catalysed by histidinol-phosphate aminotransferase: hisC (DESUT3_01720); aspartate aminotransferase: DESUT3_24950.
  L-Phenylalanine => 2-Phenylacetamide. L-Phenylalanine + Oxygen <=> 2-Phenylacetamide + CO2 (R00698, EC 1.11.1.21). Catalysed by catalase-peroxidase: katG (DESUT3_06050), katG2 (DESUT3_16060).
